Ligases: forming carbon-nitrogen bonds (EC 6.3) in the metabolic network seed_Seed85962_1 of Helicobacter pylori (strain ATCC 700392 / 26695) (Campylobacter pylori)

- L-Glutamate:ammonia ligase (ADP-forming) (rxn00187): ATP + NH4(+) + L-glutamate => ADP + H(+) + L-glutamine + phosphate [cytoplasm]. Genes: peg.507. EC 6.3.1.2
- Undecaprenyl-diphospho-N-acetylmuramoyl-(N-acetylglucosamine)- (rxn03406): ATP + NH4(+) + undecaprenyldiphospho-N-acetyl-(N-acetylglucosaminyl)muramoyl-L-alanyl-D-glutamyl-L-lysyl-D-alanyl-D-alanine => ADP + undecaprenyldiphospho-N-acetyl-(N-acetylglucosaminyl)muramoyl-L-alanyl-D-glutaminyl-L-lysyl-D-alanyl-D-alanine + phosphate [cytoplasm]. Genes: peg.507. EC 6.3.1.2
- (R)-Pantoate:beta-alanine ligase (AMP-forming) (rxn01791): ATP + beta-alanine + (R)-pantoate => diphosphate + AMP + H(+) + (R)-pantothenate [cytoplasm]. Genes: peg.6. EC 6.3.2.1
- (R)-4'-Phosphopantothenate:L-cysteine ligase (rxn12512): ATP + (R)-4'-phosphopantothenate + L-cysteine => diphosphate + AMP + H(+) + N-[(R)-4-phosphopantothenoyl]-L-cysteine [cytoplasm]. Genes: peg.832. EC 6.3.2.51, 6.3.2.5
- 2-(Formamido)-N1-(5-phosphoribosyl)acetamidine cyclo-ligase (ADP-forming) (rxn02937): 5-amino-1-(5-phospho-beta-D-ribosyl)imidazole + ADP + H(+) + phosphate <=> 2-formamido-N(1)-(5-O-phospho-beta-D-ribosyl)acetamidine + ATP [cytoplasm]. EC 6.3.3.1
- 10-Formyltetrahydrofolate:L-glutamate ligase (ADP-forming) (rxn01210): (6R)-10-formyltetrahydrofolate + ATP + 2 H(+) + L-glutamate => ADP + (6R)-10-Formyltetrahydropteroyldiglutamate + phosphate [cytoplasm]. Genes: peg.1531. EC 6.3.2.12, 6.3.2.17
- 7,8-dihydropteroate:L-glutamate ligase (ADP-forming) (rxn01603): ATP + 7,8-dihydropteroate + L-glutamate => ADP + H(+) + 7,8-dihydrofolate + phosphate [cytoplasm]. Genes: peg.1531. EC 6.3.2.17, 6.3.2.12
- Tetrahydrofolate:L-glutamate gamma-ligase (ADP-forming) (rxn00689): (6S)-5,6,7,8-tetrahydrofolate + ATP + 2 H(+) + L-glutamate => tetrahydrofolyl-poly(glutamic acid) macromolecule + ADP + phosphate [cytoplasm]. Genes: peg.1531. EC 6.3.2.17
- UDP-N-acetylmuramoyl-L-alanyl-D-glutamyl-meso-2,6-diaminoheptanedioate:D-alanyl-D-alanine ligase(ADP-forming) (rxn03164): D-alanyl-D-alanine + ATP + UDP-N-acetyl-alpha-D-muramoyl-L-alanyl-gamma-D-glutamyl-meso-2,6-diaminopimelate => ADP + UDP-N-acetylmuramoyl-L-alanyl-D-glutamyl-6-carboxy-L-lysyl-D-alanyl- D-alanine + phosphate [cytoplasm]. Genes: peg.732. EC 6.3.2.10
- UDP-N-acetylmuramate:L-alanine ligase (ADP-forming) (rxn02286): L-alanine + UDP-N-acetyl-alpha-D-muramate + ATP => ADP + H(+) + UDP-N-acetyl-alpha-D-muramoyl-L-alanine + phosphate [cytoplasm]. Genes: peg.615. EC 6.3.2.8
- Undecaprenyl-diphospho-N-acetylmuramoyl-(N-acetylglucosamine)- (rxn03409): ATP + di-trans,octa-cis-undecaprenyl diphospho-[N-acetyl-alpha-D-glucosaminyl-(1->4)]-N-acetyl-alpha-D-muramoyl-L-alanyl-D-glutamyl-meso-2,6-diaminopimeloyl-D-alanyl-D-alanine + NH4(+) => ADP + undecaprenyldiphospho-N-acetyl-(N-acetyl-D-glucosaminyl)muramoyl-L-alanyl-D-glutaminyl-meso-2,6-diaminopimeloyl-D-alanyl-D-alanine + phosphate [cytoplasm]. Genes: peg.507. EC 6.3.1.2
- biotin-carboxyl-carrier-protein:carbon-dioxide ligase (ADP-forming) (rxn06672): hydrogencarbonate + ATP + Holo-[carboxylase] <=> ADP + Carboxybiotin-carboxyl-carrier protein + phosphate [cytoplasm]. Genes: peg.1127 and peg.366 and peg.367. EC 6.3.4.14
- 5-Formyltetrahydrofolate cyclo-ligase (ADP-forming) (rxn01653): (6S)-5-formyl-5,6,7,8-tetrahydrofolate + ATP => ADP + (6R)-5,10-methenyltetrahydrofolate + phosphate [cytoplasm]. Genes: peg.752. EC 6.3.3.2
- 5'-Phosphoribosylformylglycinamide:L-glutamine amido-ligase (ADP-forming) (rxn03084): N(2)-formyl-N(1)-(5-phospho-beta-D-ribosyl)glycinamide + ATP + L-glutamine + H2O => ADP + 2-formamido-N(1)-(5-O-phospho-beta-D-ribosyl)acetamidine + H(+) + L-glutamate + phosphate [cytoplasm]. EC 6.3.5.3
- Xanthosine-5'-phosphate:L-glutamine amido-ligase (AMP-forming) (rxn00917): XMP + ATP + L-glutamine + H2O => GMP + diphosphate + AMP + 2 H(+) + L-glutamate [cytoplasm]. Genes: peg.405. EC 6.3.5.2
- deamido-NAD+:ammonia ligase (AMP-forming) (rxn00138): deamido-NAD(+) + ATP + NH4(+) => diphosphate + NAD(+) + AMP + H(+) [cytoplasm]. Genes: peg.325. EC 6.3.1.5
- (R)-4'-Phosphopantothenate:L-cysteine ligase (rxn09177): CTP + (R)-4'-phosphopantothenate + L-cysteine => CMP + diphosphate + H(+) + N-[(R)-4-phosphopantothenoyl]-L-cysteine [cytoplasm]. Genes: peg.832. EC 6.3.2.5
- 5-Phospho-D-ribosylamine:glycine ligase (ADP-forming) (rxn02895): 5-phospho-beta-D-ribosylamine + ATP + glycine => N(1)-(5-phospho-beta-D-ribosyl)glycinamide + ADP + H(+) + phosphate [cytoplasm]. EC 6.3.4.13
- UTP:ammonia ligase (ADP-forming) (rxn00410): UTP + ATP + NH4(+) <=> CTP + ADP + 2 H(+) + phosphate [cytoplasm]. Genes: peg.345. EC 6.3.4.2
- D-alanine:D-alanine ligase (ADP-forming) (rxn00851): 2 D-alanine + ATP => ADP + D-alanyl-D-alanine + H(+) + phosphate [cytoplasm]. Genes: peg.730. EC 6.3.2.4
- biotin:CoA ligase (AMP-forming) (rxn00792): biotinyl-5'-AMP + diphosphate => ATP + biotin + H(+) [cytoplasm]. Genes: peg.1127. EC 6.3.4.15, 6.3.4.10, 6.3.4.11, 6.3.4.9
- UTP:L-glutamine amido-ligase (ADP-forming) (rxn00412): UTP + ATP + L-glutamine + H2O => CTP + ADP + 2 H(+) + L-glutamate + phosphate [cytoplasm]. Genes: peg.345. EC 6.3.4.2
- Formate:tetrahydrofolate ligase (ADP-forming) (rxn00690): (6S)-5,6,7,8-tetrahydrofolate + ATP + formate <=> ADP + (6R)-10-formyltetrahydrofolate + phosphate [cytoplasm]. EC 6.3.4.3
- UDP-N-acetylmuramoyl-L-alanyl-D-glutamate:(L)-meso-2,6-diaminoheptanedioate gamma-ligase (ADP-forming) (rxn02011): ATP + UDP-N-acetyl-alpha-D-muramoyl-L-alanyl-D-glutamate + meso-2,6-diaminopimelate => ADP + UDP-N-acetyl-alpha-D-muramoyl-L-alanyl-gamma-D-glutamyl-meso-2,6-diaminopimelate + H(+) + phosphate [cytoplasm]. Genes: peg.1481. EC 6.3.2.13
- Undecaprenyl-diphospho-N-acetylmuramoyl-(N-acetylglucosamine)-L-alanyl-gamma-D-glutamyl-L-lysyl-D-alanyl-D-alanine:ammonia ligase (ADP-forming) (rxn03407): beta-D-GlcNAc-(1->4)-Mur2Ac(oyl-L-Ala-gamma-D-Glu-L-Lys-D-Ala-D-Ala)-di-trans,octa-cis-undecaprenyl diphosphate + ATP + NH4(+) => ADP + beta-D-GlcNAc-(1->4)-Mur2Ac(oyl-L-Ala-D-isoglutaminyl-L-Lys-D-Ala-D-Ala)-di-trans,octa-cis-undecaprenyl diphosphate + H(+) + phosphate [cytoplasm]. Genes: peg.507. EC 6.3.5.-
- UDP-N-acetylmuramoyl-L-alanine:D-glutamate ligase(ADP-forming) (rxn02008): ATP + D-glutamate + UDP-N-acetyl-alpha-D-muramoyl-L-alanine => ADP + UDP-N-acetyl-alpha-D-muramoyl-L-alanyl-D-glutamate + H(+) + phosphate [cytoplasm]. Genes: peg.489. EC 6.3.2.9
- IMP:L-aspartate ligase (GDP-forming) (rxn00838): IMP + GTP + L-aspartate + 2 H(+) => GDP + N6-(1,2-Dicarboxyethyl)-AMP + phosphate [cytoplasm]. Genes: peg.251. EC 6.3.4.4
- L-aspartate:ammonia ligase (AMP-forming) (rxn00340): L-aspartate + ATP + NH4(+) => L-asparagine + diphosphate + AMP + H(+) [cytoplasm]. EC 6.3.1.1
- hydrogen-carbonate:L-glutamine amido-ligase (ADP-forming, carbamate-phosphorylating) (rxn00414): hydrogencarbonate + 2 ATP + L-glutamine + H2O => 2 ADP + carbamoyl phosphate + 2 H(+) + L-glutamate + phosphate [cytoplasm]. Genes: peg.1225 and peg.908. EC 6.3.5.5, 6.3.4.16
- 7,8-Diaminononanoate:carbon-dioxide cyclo-ligase (rxn02277): (7R,8S)-7,8-diammoniononanoate + ATP + CO2 => (4R,5S)-dethiobiotin + ADP + 3 H(+) + phosphate [cytoplasm]. Genes: peg.29. EC 6.3.3.3
